Fatty acid degradation - Ensifer adhaerens OV14
KEGG pathway ead00071
Organism: Ensifer adhaerens OV14 (Prokaryotes > Bacteria > Alphaproteobacteria > Ensifer)
Genes are placed on KEGG's reference pathway by orthology. The organism may not use every step.
Class: Metabolism > Lipid metabolism

beta-Oxidation (module M00087, partly present)
1. Palmitoyl-CoA => trans-Hexadec-2-enoyl-CoA. Palmitoyl-CoA + FAD <=> trans-Hexadec-2-enoyl-CoA + FADH2 (R01279, EC 1.3.8.7). Catalysed by acyl-CoA dehydrogenase: OV14_a0979, OV14_3673, OV14_b1282.
2. trans-Hexadec-2-enoyl-CoA <=> (S)-3-Hydroxyhexadecanoyl-CoA. (S)-3-Hydroxyhexadecanoyl-CoA <=> trans-Hexadec-2-enoyl-CoA + H2O (R04738, EC 4.2.1.17). Catalysed by enoyl-CoA hydratase: OV14_1277; 3-hydroxyacyl-CoA dehydrogenase / enoyl-CoA hydratase / 3-hydroxybutyryl-CoA epimerase: fadB (OV14_1457).
3. (S)-3-Hydroxyhexadecanoyl-CoA <=> 3-Oxopalmitoyl-CoA. (S)-3-Hydroxyhexadecanoyl-CoA + NAD+ <=> 3-Oxopalmitoyl-CoA + NADH + H+ (R04737, EC 1.1.1.35). Catalysed by 3-hydroxyacyl-CoA dehydrogenase / enoyl-CoA hydratase / 3-hydroxybutyryl-CoA epimerase: fadB; 3-hydroxyacyl-CoA dehydrogenase: OV14_a0981.
4. 3-Oxopalmitoyl-CoA <=> Tetradecanoyl-CoA + Acetyl-CoA. Reaction R03991. No gene is listed for this step.
5. Tetradecanoyl-CoA => trans-Tetradec-2-enoyl-CoA. Tetradecanoyl-CoA + FAD <=> trans-Tetradec-2-enoyl-CoA + FADH2 (R03990, EC 1.3.8.7). Catalysed by acyl-CoA dehydrogenase: OV14_a0979, OV14_3673, OV14_b1282.
6. trans-Tetradec-2-enoyl-CoA <=> (S)-3-Hydroxytetradecanoyl-CoA. (S)-3-Hydroxytetradecanoyl-CoA <=> trans-Tetradec-2-enoyl-CoA + H2O (R04740, EC 4.2.1.17). Catalysed by enoyl-CoA hydratase: OV14_1277; 3-hydroxyacyl-CoA dehydrogenase / enoyl-CoA hydratase / 3-hydroxybutyryl-CoA epimerase: fadB.
7. (S)-3-Hydroxytetradecanoyl-CoA <=> 3-Oxotetradecanoyl-CoA. (S)-3-Hydroxytetradecanoyl-CoA + NAD+ <=> 3-Oxotetradecanoyl-CoA + NADH (R04739, EC 1.1.1.35). Catalysed by 3-hydroxyacyl-CoA dehydrogenase / enoyl-CoA hydratase / 3-hydroxybutyryl-CoA epimerase: fadB; 3-hydroxyacyl-CoA dehydrogenase: OV14_a0981.
8. 3-Oxotetradecanoyl-CoA <=> Lauroyl-CoA + Acetyl-CoA. Reaction R03858. No gene is listed for this step.
9. Lauroyl-CoA => 2-trans-Dodecenoyl-CoA. Lauroyl-CoA + FAD <=> 2-trans-Dodecenoyl-CoA + FADH2 (R03857, EC 1.3.8.7). Catalysed by acyl-CoA dehydrogenase: OV14_a0979, OV14_3673, OV14_b1282.
10. 2-trans-Dodecenoyl-CoA <=> (S)-3-Hydroxydodecanoyl-CoA. (S)-3-Hydroxydodecanoyl-CoA <=> 2-trans-Dodecenoyl-CoA + H2O (R04170, EC 4.2.1.17). Catalysed by enoyl-CoA hydratase: OV14_1277; 3-hydroxyacyl-CoA dehydrogenase / enoyl-CoA hydratase / 3-hydroxybutyryl-CoA epimerase: fadB.
11. (S)-3-Hydroxydodecanoyl-CoA <=> 3-Oxododecanoyl-CoA. (S)-3-Hydroxydodecanoyl-CoA + NAD+ <=> 3-Oxododecanoyl-CoA + NADH + H+ (R04741, EC 1.1.1.35). Catalysed by 3-hydroxyacyl-CoA dehydrogenase / enoyl-CoA hydratase / 3-hydroxybutyryl-CoA epimerase: fadB; 3-hydroxyacyl-CoA dehydrogenase: OV14_a0981.
12. 3-Oxododecanoyl-CoA <=> Decanoyl-CoA + Acetyl-CoA. Reaction R04742. No gene is listed for this step.
13. Decanoyl-CoA => trans-Dec-2-enoyl-CoA. Decanoyl-CoA + FAD <=> trans-Dec-2-enoyl-CoA + FADH2 (R04754, EC 1.3.8.7). Catalysed by acyl-CoA dehydrogenase: OV14_a0979, OV14_3673, OV14_b1282.
14. trans-Dec-2-enoyl-CoA <=> (S)-Hydroxydecanoyl-CoA. (S)-Hydroxydecanoyl-CoA <=> trans-Dec-2-enoyl-CoA + H2O (R04744, EC 4.2.1.17). Catalysed by enoyl-CoA hydratase: OV14_1277; 3-hydroxyacyl-CoA dehydrogenase / enoyl-CoA hydratase / 3-hydroxybutyryl-CoA epimerase: fadB.
15. (S)-Hydroxydecanoyl-CoA <=> 3-Oxodecanoyl-CoA. (S)-Hydroxydecanoyl-CoA + NAD+ <=> 3-Oxodecanoyl-CoA + NADH + H+ (R04743, EC 1.1.1.35). Catalysed by 3-hydroxyacyl-CoA dehydrogenase: OV14_a0981.
16. 3-Oxodecanoyl-CoA <=> Octanoyl-CoA + Acetyl-CoA. Reaction R03778. No gene is listed for this step.
17. Octanoyl-CoA => trans-Oct-2-enoyl-CoA. Octanoyl-CoA + FAD <=> trans-Oct-2-enoyl-CoA + FADH2 (R03777, EC 1.3.8.7). Catalysed by acyl-CoA dehydrogenase: OV14_a0979, OV14_3673, OV14_b1282.
18. trans-Oct-2-enoyl-CoA <=> (S)-3-Hydroxyoctanoyl-CoA. (S)-3-Hydroxyoctanoyl-CoA <=> trans-Oct-2-enoyl-CoA + H2O (R04746, EC 4.2.1.17). Catalysed by enoyl-CoA hydratase: OV14_1277; 3-hydroxyacyl-CoA dehydrogenase / enoyl-CoA hydratase / 3-hydroxybutyryl-CoA epimerase: fadB.
19. (S)-3-Hydroxyoctanoyl-CoA <=> 3-Oxooctanoyl-CoA. (S)-3-Hydroxyoctanoyl-CoA + NAD+ <=> 3-Oxooctanoyl-CoA + NADH + H+ (R04745, EC 1.1.1.35). Catalysed by 3-hydroxyacyl-CoA dehydrogenase / enoyl-CoA hydratase / 3-hydroxybutyryl-CoA epimerase: fadB; 3-hydroxyacyl-CoA dehydrogenase: OV14_a0981.
20. 3-Oxooctanoyl-CoA <=> Hexanoyl-CoA + Acetyl-CoA. Reaction R04747. No gene is listed for this step.
21. Hexanoyl-CoA => trans-Hex-2-enoyl-CoA. Hexanoyl-CoA + FAD <=> trans-Hex-2-enoyl-CoA + FADH2 (R04751, EC 1.3.8.7). Catalysed by acyl-CoA dehydrogenase: OV14_a0979, OV14_3673, OV14_b1282.
22. trans-Hex-2-enoyl-CoA <=> (S)-Hydroxyhexanoyl-CoA. (S)-Hydroxyhexanoyl-CoA <=> trans-Hex-2-enoyl-CoA + H2O (R04749, EC 4.2.1.17). Catalysed by enoyl-CoA hydratase: OV14_1277; 3-hydroxyacyl-CoA dehydrogenase / enoyl-CoA hydratase / 3-hydroxybutyryl-CoA epimerase: fadB.
23. (S)-Hydroxyhexanoyl-CoA <=> 3-Oxohexanoyl-CoA. (S)-Hydroxyhexanoyl-CoA + NAD+ <=> 3-Oxohexanoyl-CoA + NADH + H+ (R04748, EC 1.1.1.35). Catalysed by 3-hydroxyacyl-CoA dehydrogenase / enoyl-CoA hydratase / 3-hydroxybutyryl-CoA epimerase: fadB; 3-hydroxyacyl-CoA dehydrogenase: OV14_a0981.
24. 3-Oxohexanoyl-CoA <=> Butanoyl-CoA + Acetyl-CoA. Acetyl-CoA + Butanoyl-CoA <=> CoA + 3-Oxohexanoyl-CoA (R01177, EC 2.3.1.9). Catalysed by acetyl-CoA C-acetyltransferase: OV14_0462, OV14_1823, OV14_0785, fadA (OV14_1459).
25. Butanoyl-CoA => Crotonoyl-CoA. Butanoyl-CoA + FAD <=> FADH2 + Crotonoyl-CoA (R01175, EC 1.3.8.7). Catalysed by acyl-CoA dehydrogenase: OV14_a0979, OV14_3673, OV14_b1282.
26. Crotonoyl-CoA <=> (S)-3-Hydroxybutanoyl-CoA. (S)-3-Hydroxybutanoyl-CoA <=> Crotonoyl-CoA + H2O (R03026, EC 4.2.1.17). Catalysed by enoyl-CoA hydratase: OV14_1277; 3-hydroxyacyl-CoA dehydrogenase / enoyl-CoA hydratase / 3-hydroxybutyryl-CoA epimerase: fadB.
27. (S)-3-Hydroxybutanoyl-CoA <=> Acetoacetyl-CoA. (S)-3-Hydroxybutanoyl-CoA + NAD+ <=> Acetoacetyl-CoA + NADH + H+ (R01975, EC 1.1.1.35). Catalysed by 3-hydroxyacyl-CoA dehydrogenase / enoyl-CoA hydratase / 3-hydroxybutyryl-CoA epimerase: fadB; 3-hydroxyacyl-CoA dehydrogenase: OV14_a0981.
28. Acetoacetyl-CoA <=> Acetyl-CoA. 2 Acetyl-CoA <=> CoA + Acetoacetyl-CoA (R00238, EC 2.3.1.9). Catalysed by acetyl-CoA C-acetyltransferase: OV14_0462, OV14_1823, OV14_0785, fadA.

Further reactions
Hexadecanoic acid <=> Palmitoyl-CoA. ATP + Hexadecanoic acid + CoA <=> AMP + Palmitoyl-CoA + Diphosphate (R01280, EC 6.2.1.3). Catalysed by long-chain-fatty-acid---CoA ligase: fadD (OV14_1409).
(S)-3-Hydroxybutanoyl-CoA <=> (R)-3-Hydroxybutanoyl-CoA (R03276, EC 5.1.2.3). Catalysed by 3-hydroxyacyl-CoA dehydrogenase / enoyl-CoA hydratase / 3-hydroxybutyryl-CoA epimerase: fadB.
Acyl-carrier protein + Long-chain fatty acid <=> Long-chain acyl-[acyl-carrier protein]. ATP + Long-chain fatty acid + Acyl-carrier protein <=> AMP + Diphosphate + Long-chain acyl-[acyl-carrier protein] (R01406, EC 6.2.1.20). Catalysed by acyl-[acyl-carrier-protein]-phospholipid O-acyltransferase / long-chain-fatty-acid--[acyl-carrier-protein] ligase: OV14_b0530.
Glutaryl-CoA => Crotonoyl-CoA. Glutaryl-CoA + FAD <=> FADH2 + Crotonoyl-CoA + CO2 (R02487, EC 1.3.8.6). Catalysed by glutaryl-CoA dehydrogenase: gcdH (OV14_a0500).
Primary alcohol <=> Aldehyde. Primary alcohol + NAD+ <=> Aldehyde + NADH + H+ (R00623, EC 1.1.1.1). Catalysed by alcohol dehydrogenase: OV14_1959; S-(hydroxymethyl)glutathione dehydrogenase / alcohol dehydrogenase: adhC6 (OV14_2450); alcohol dehydrogenase, propanol-preferring: OV14_1691.
Aldehyde <=> Fatty acid. Aldehyde + NAD+ + H2O <=> Fatty acid + NADH + H+ (R00631, EC 1.2.1.3). Catalysed by aldehyde dehydrogenase (NAD+): OV14_a1154, OV14_a1747, OV14_4069, OV14_b0039, OV14_b0186, OV14_a0442.
Oxidized rubredoxin => Reduced rubredoxin. 2 Reduced rubredoxin + NAD+ + H+ <=> 2 Oxidized rubredoxin + NADH (R02000, EC 1.18.1.3). Catalysed by 3-phenylpropionate/trans-cinnamate dioxygenase ferredoxin reductase component: OV14_a0851, OV14_1720.

Modules complete in this genome
beta-Oxidation, acyl-CoA synthesis (M00086)
